Caffeine metabolism - Bombus vosnesenskii (yellow-faced bumblebee)
KEGG pathway bvk00232
Organism: Bombus vosnesenskii (yellow-faced bumblebee) (Eukaryotes > Animals > Insects > Hymenoptera)
Genes are placed on KEGG's reference pathway by orthology. The organism may not use every step.
Class: Metabolism > Biosynthesis of other secondary metabolites

## Reactions
* 1-Methylxanthine => 1-Methyluric acid. 1-Methylxanthine + H2O + Oxygen <=> 1-Methyluric acid + Hydrogen peroxide (R07942, EC 1.17.3.2). Catalysed by xanthine dehydrogenase/oxidase: 117242522, ry (117243463).
* 1,7-Dimethylxanthine => 1,7-Dimethyluric acid. 1,7-Dimethylxanthine + Oxygen + H2O <=> 1,7-Dimethyluric acid + Hydrogen peroxide (R07977, EC 1.17.3.2). Catalysed by xanthine dehydrogenase/oxidase: 117242522, ry.
* Theobromine => 3,7-Dimethyluric acid. Theobromine + H2O + Oxygen <=> 3,7-Dimethyluric acid + Hydrogen peroxide (R07978, EC 1.17.3.2). Catalysed by xanthine dehydrogenase/oxidase: 117242522, ry.
* 7-Methylxanthine => 7-Methyluric acid. 7-Methylxanthine + Oxygen + H2O <=> 7-Methyluric acid + Hydrogen peroxide (R07979, EC 1.17.3.2). Catalysed by xanthine dehydrogenase/oxidase: 117242522, ry.
